L-serine biosynthesis in Sulfurospirillum barnesii SES-3

Class: Amino-acid biosynthesis. Proteins placed by automatic annotation (unreviewed entries).

Sub-pathway: L-serine from 3-phospho-D-glycerate
Step 1 of 3: phosphoglycerate dehydrogenase (EC 1.1.1.95); 2-oxoglutarate reductase (EC 1.1.1.399). Genes: Sulba_0670 (I3XVK3)
  (2R)-3-phosphoglycerate + NAD(+) = 3-phosphooxypyruvate + NADH + H(+) [RHEA:12641]
  (R)-2-hydroxyglutarate + NAD(+) = 2-oxoglutarate + NADH + H(+) [RHEA:49612]
Step 3 of 3: phosphoserine phosphatase (EC 3.1.3.3). Genes: Sulba_0226 (I3XUC9)
  O-phospho-D-serine + H2O = D-serine + phosphate [RHEA:24873]
  O-phospho-L-serine + H2O = L-serine + phosphate [RHEA:21208]
